Protein lipoylation via endogenous pathway in Botrytis hyacinthi

Class: Protein modification. Proteins placed by automatic annotation (unreviewed entries).

Sub-pathway: protein N(6)-(lipoyl)lysine from octanoyl-[acyl-carrier-protein]
Step 2 of 2: lipoyl synthase (EC 2.8.1.8). Genes: BHYA_0247g00190 (A0A4Z1GE84)
  [[Fe-S] cluster scaffold protein carrying a second [4Fe-4S](2+) cluster] + N(6)-octanoyl-L-lysyl-[protein] + 2 oxidized [2Fe-2S]-[ferredoxin] + 2 S-adenosyl-L-methionine + 4 H(+) = [[Fe-S] cluster scaffold protein] + N(6)-[(R)-dihydrolipoyl]-L-lysyl-[protein] + 4 Fe(3+) + 2 hydrogen sulfide + 2 5'-deoxyadenosine + 2 L-methionine + 2 reduced [2Fe-2S]-[ferredoxin] [RHEA:16585]

Not placed at a step:
Other members. Genes: BHYA_0358g00070 (A0A4Z1G9F2)
